lipid IVA biosynthesis

Organism: Zea mays B97
Source: MaizeGDB_E2P2_B97 E2P2 pathway table (computationally predicted pathway/genome database)

Reactions in order:
1. UDP-N-acetyl-α-D-glucosamine + a (3R)-3-hydroxytetradecanoyl-[acp] => UDP-3-O-[(3R)-3-hydroxymyristoyl]-N-acetyl-α-D-glucosamine + a soluble [acyl-carrier protein] (EC 2.3.1.129; UDPNACETYLGLUCOSAMACYLTRANS-RXN)
   enzyme: acyl-[acyl-carrier-protein]--UDP-N-acetylglucosamine O-acyltransferase, encoded by Zm00018ab379490
2. UDP-3-O-[(3R)-3-hydroxymyristoyl]-N-acetyl-α-D-glucosamine + H2O => UDP-3-O-[(3R)-3-hydroxymyristoyl]-α-D-glucosamine + acetate (EC 3.5.1.108; UDPACYLGLCNACDEACETYL-RXN)
   enzyme: UDP-3-O-acyl-N-acetylglucosamine deacetylase, encoded by Zm00018ab009470
3. a (3R)-3-hydroxytetradecanoyl-[acp] + UDP-3-O-[(3R)-3-hydroxymyristoyl]-α-D-glucosamine => UDP-2-N,3-O-bis[(3R)-3-hydroxytetradecanoyl]-α-D-glucosamine + a soluble [acyl-carrier protein] + H+ (EC 2.3.1.191; UDPHYDROXYMYRGLUCOSAMNACETYLTRANS-RXN)
   enzyme: UDP-3-O-(3-hydroxymyristoyl)glucosamine N-acyltransferase, encoded by Zm00018ab321190
4. H2O + UDP-2-N,3-O-bis[(3R)-3-hydroxytetradecanoyl]-α-D-glucosamine => 2 H+ + lipid X (E. coli) + UMP (EC 3.6.1.54; LIPIDXSYNTHESIS-RXN)
   no enzyme is linked to this step in the database
5. lipid X (E. coli) + UDP-2-N,3-O-bis[(3R)-3-hydroxytetradecanoyl]-α-D-glucosamine => lipid A disaccharide (E. coli) + UDP + H+ (EC 2.4.1.182; LIPIDADISACCHARIDESYNTH-RXN)
   enzyme: lipid-A-disaccharide synthase, encoded by Zm00018ab158480
6. lipid A disaccharide (E. coli) + ATP => lipid IVA (E. coli) + ADP + H+ (EC 2.7.1.130; TETRAACYLDISACC4KIN-RXN)
   enzyme: tetraacyldisaccharide 4'-kinase, encoded by Zm00018ab032640

Genes (5): Zm00018ab379490, Zm00018ab009470, Zm00018ab321190, Zm00018ab158480, Zm00018ab032640

Identifier: NAGLIPASYN-PWY
Synonyms: lipid-A-precursor biosynthesis (E. coli)
Pathway class: Lipid IVA Biosynthesis
Linked pathways: UDP-N-acetyl-α-D-glucosamine -> UDP-N-acetyl-D-glucosamine biosynthesis I; lipid IVA (E. coli) -> Kdo transfer to lipid IVA I; a (3R)-3-hydroxytetradecanoyl-[acp] -> palmitate biosynthesis II (bacteria and plants)
Evidence in the reference record: experimental

Summary (from the reference record of this pathway):
Lipid A is a major cell envelop component of Gram-negative bacteria. There is no evidence of existence of lipid A in plants. However many gene homologous of the pathway have been identified from the Arabidopsis genome. It suggests that plants may use a similar pathway in synthesizing structural-similar compounds.
